Organism: Botrytis paeoniae. Proteins placed by automatic annotation (unreviewed entries).

Sub-pathway: L-alanine and anthranilate from L-kynurenine
Step 1 of 1: kynureninase (EC 3.7.1.3). Genes: BNA5 (BPAE_0098g00300, A0A4Z1FM58)
  L-kynurenine + H2O = anthranilate + L-alanine + H(+) [RHEA:16813]
  3-hydroxy-L-kynurenine + H2O = 3-hydroxyanthranilate + L-alanine + H(+) [RHEA:25143]
Step 1 of 1: kynureninase (EC 3.7.1.3). Genes: BNA5 (BPAE_0037g00020, A0A4Z1FWS2)
  3-hydroxy-L-kynurenine + H2O = 3-hydroxyanthranilate + L-alanine + H(+) [RHEA:25143]
  L-kynurenine + H2O = anthranilate + L-alanine + H(+) [RHEA:16813]

Pathway: L-kynurenine degradation (amino-acid degradation) in Botrytis paeoniae.
